A KEGG organism pathway
Organism: Mycobacterium haemophilum (Prokaryotes > Bacteria > Actinomycetota > Mycobacterium)
The steps and any description are KEGG's general ones. This genome's genes are matched to them by orthology.

## Reactions
- Propenoyl-CoA <=> 3-Hydroxypropionyl-CoA. 3-Hydroxypropionyl-CoA <=> Propenoyl-CoA + H2O (R03045, EC 4.2.1.17). Catalysed by enoyl-CoA hydratase: B586_06940, B586_08640, B586_12445, B586_13230, B586_15855; 3-hydroxyacyl-CoA dehydrogenase / enoyl-CoA hydratase / 3-hydroxybutyryl-CoA epimerase: B586_05760.
- 3-Oxopropanoate => Acetyl-CoA. 3-Oxopropanoate + CoA + NAD+ <=> Acetyl-CoA + CO2 + NADH + H+ (R00705, EC 1.2.1.18, 1.2.1.27). Catalysed by malonate-semialdehyde dehydrogenase (acetylating) / methylmalonate-semialdehyde dehydrogenase: B586_18495.
- 3-Oxopropanoate => Acetyl-CoA. 3-Oxopropanoate + CoA + NADP+ <=> Acetyl-CoA + CO2 + NADPH + H+ (R00706, EC 1.2.1.18). Catalysed by malonate-semialdehyde dehydrogenase (acetylating) / methylmalonate-semialdehyde dehydrogenase: B586_18495.
- beta-Alanine <=> 3-Oxopropanoate. beta-Alanine + 2-Oxoglutarate <=> 3-Oxopropanoate + L-Glutamate (R00908, EC 2.6.1.19). Catalysed by 4-aminobutyrate aminotransferase / (S)-3-amino-2-methylpropionate transaminase / 5-aminovalerate transaminase: B586_13915.
- beta-Alanine => Pantothenate. ATP + (R)-Pantoate + beta-Alanine <=> AMP + Diphosphate + Pantothenate (R02473, EC 6.3.2.1). Catalysed by pantoate--beta-alanine ligase: B586_04270.
- L-Aspartate => beta-Alanine. L-Aspartate <=> beta-Alanine + CO2 (R00489, EC 4.1.1.11, 4.1.1.15). Catalysed by aspartate 1-decarboxylase: B586_04275; glutamate decarboxylase: B586_18250.
- 3-Aminopropanal => beta-Alanine. 3-Aminopropanal + NAD+ + H2O <=> beta-Alanine + NADH + H+ (R00904, EC 1.2.1.3). Catalysed by aldehyde dehydrogenase (NAD+): B586_01190, B586_01640, B586_05075.
- 4-Aminobutyraldehyde => 4-Aminobutanoate. 4-Aminobutyraldehyde + NAD+ + H2O <=> 4-Aminobutanoate + NADH + H+ (R02549, EC 1.2.1.3). Catalysed by aldehyde dehydrogenase (NAD+): B586_01190, B586_01640, B586_05075.

## Compounds on the reference map, across all species
Acetyl-CoA; L-Aspartate; Malonyl-CoA; beta-Alanine; Propanoyl-CoA; Uracil; L-Histidine; 3-Oxopropanoate; Spermidine; 4-Aminobutanoate; Malonate; Carnosine; 5,6-Dihydrouracil; 4-Aminobutyraldehyde; Spermine; Propynoate; Pantothenate; Propenoyl-CoA; 1,3-Diaminopropane; 3-Hydroxypropanoate; N-Acetyl-beta-alanine; beta-Alanyl-N(pi)-methyl-L-histidine; beta-Alanyl-CoA; 3-Ureidopropionate; D-4'-Phosphopantothenate; Quinolinate; beta-Alanyl-L-arginine; beta-Alanyl-L-lysine; 3-Aminopropanal; 3-Hydroxypropionyl-CoA; beta-Nitropropanoate; 3-Aminopropiononitrile

This pathway is beta-Alanine metabolism - Mycobacterium haemophilum.
KEGG pathway mhad00410
Class: Metabolism > Metabolism of other amino acids

## Related pathways
- Fatty acid biosynthesis; Pyrimidine metabolism; Alanine, aspartate and glutamate metabolism; Arginine and proline metabolism; Cyanoamino acid metabolism; Propanoate metabolism; Pantothenate and CoA biosynthesis
